Methionine biosynthesis in Bradyrhizobium japonicum USDA 6

Genome GCF_000284375.1 (Alphaproteobacteria); 9 of 10 orthologous groups present.

- ThrA, Homoserine dehydrogenase (COG0460; EC 1.1.1.3): BJ6T_RS26160 (WP_014495523.1, 438 aa)
- MetA, Homoserine O-succinyltransferase (COG1897; EC 2.3.1.46): BJ6T_RS01220 (WP_014490460.1, 333 aa)
- MetC, Cystathionine gamma-synthase (COG0626; EC 2.5.1.48): BJ6T_RS05520 (WP_014491309.1, 395 aa), BJ6T_RS18205 (WP_014493926.1, 427 aa), BJ6T_RS25685 (WP_014495418.1, 394 aa)
- MET2, Homoserine O-acetyltransferase (COG2021; EC 2.3.1.31): BJ6T_RS07310 (WP_028170105.1, 400 aa), BJ6T_RS13260 (WP_014492880.1, 353 aa), BJ6T_RS24830 (WP_014495241.1, 835 aa), BJ6T_RS40530 (WP_014498307.1, 339 aa)
- MET17, O-acetylhomoserine sulfhydrylase (COG2873; EC 2.5.1.49): BJ6T_RS01225 (WP_014490461.1, 433 aa), BJ6T_RS06320 (WP_014491468.1, 431 aa), BJ6T_RS22705 (WP_014494813.1, 426 aa), BJ6T_RS44275 (WP_014497776.1, 803 aa)
- MetE, Methionine synthase II (cobalamin-independent) (COG0620; EC 2.1.1.14): BJ6T_RS17995 (WP_014493883.1, 372 aa), BJ6T_RS19875 (WP_014494257.1, 340 aa), BJ6T_RS30705 (WP_028169621.1, 345 aa), BJ6T_RS37490 (WP_011084864.1, 781 aa)
- MetH1, Methionine synthase I (cobalamin-dependent), methyltransferase domain (COG0646; EC 2.1.1.13): BJ6T_RS40245 (WP_014498249.1, 1284 aa)
- MetH2, Methionine synthase I, cobalamin-binding domain (COG1410; EC 2.1.1.13): BJ6T_RS40245 (WP_014498249.1, 1284 aa)
- MetK, S-adenosylmethionine synthetase (COG0192; EC 2.5.1.6): BJ6T_RS18010 (WP_014493886.1, 398 aa)
Not found in this genome: MetK2 (COG1812)
